Polyketide sugar unit biosynthesis - Bifidobacterium aquikefiricola
KEGG pathway baqk00523
Organism: Bifidobacterium aquikefiricola (Prokaryotes > Bacteria > Actinomycetota > Bifidobacterium)
Projected from a reference pathway through KEGG orthologs, so not all of it need apply to this organism.
Only part of this genome's gene assignments is listed here.
Class: Metabolism > Metabolism of terpenoids and polyketides

[Reactions]
- dTDP-glucose => dTDP-4-oxo-6-deoxy-D-glucose. dTDP-glucose <=> dTDP-4-oxo-6-deoxy-D-glucose + H2O (R06513, EC 4.2.1.46). Catalysed by dTDP-glucose 4,6-dehydratase: rfbB (QN215_08860).
